MapMan bin: Protein homeostasis > protein quality control > ER Quality Control (ERQC) machinery > BiP chaperone system > ERdj3B-BiP-SDF2 chaperone complex
Species: Punica granatum
Database: MapMan bin assignment (PLAZA 5.0)
Identifier: 19.1.1.2.1
Parent bin: Protein homeostasis > protein quality control > ER Quality Control (ERQC) machinery > BiP chaperone system
Child terms with annotated genes: Protein homeostasis > protein quality control > ER Quality Control (ERQC) machinery > BiP chaperone system > ERdj3B-BiP-SDF2 chaperone complex > chaperone component BiP (3); Protein homeostasis > protein quality control > ER Quality Control (ERQC) machinery > BiP chaperone system > ERdj3B-BiP-SDF2 chaperone complex > co-chaperone component ERdj3a (1); Protein homeostasis > protein quality control > ER Quality Control (ERQC) machinery > BiP chaperone system > ERdj3B-BiP-SDF2 chaperone complex > component SDF2 (1)

Protein homeostasis > protein quality control > ER Quality Control (ERQC) machinery > BiP chaperone system > ERdj3B-BiP-SDF2 chaperone complex > chaperone component BiP (3):
PGR083G0404, PGR102G1763, PGR102G2480

Protein homeostasis > protein quality control > ER Quality Control (ERQC) machinery > BiP chaperone system > ERdj3B-BiP-SDF2 chaperone complex > co-chaperone component ERdj3a (1):
PGR044G2705

Protein homeostasis > protein quality control > ER Quality Control (ERQC) machinery > BiP chaperone system > ERdj3B-BiP-SDF2 chaperone complex > component SDF2 (1):
- PGR044G1948
